# RNA processing > mRNA silencing > miRNA pathway > pri-miRNA recruitment factor (STV1)

Organism: Triticum aestivum
Source: MapMan bin assignment (PLAZA 5.0)

Genes assigned to this bin (8):
LOC123123427, LOC123105605, LOC123062408, LOC123113924, TraesCS5B03G1172200, LOC123079545, LOC123108176, LOC123071186

Identifier: 16.9.2.3
Parent bin: RNA processing > mRNA silencing > miRNA pathway
